A KEGG organism pathway
Organism: Ectopseudomonas toyotomiensis (Prokaryotes > Bacteria > other Gammaproteobacteria > Ectopseudomonas)
Derived from the reference map by orthology, which does not show that the pathway is active here.

Reaction sequence 1
1. Oxaloacetate => Phosphoenolpyruvate. ATP + Oxaloacetate <=> ADP + Phosphoenolpyruvate + CO2 (R00341, EC 4.1.1.49). Catalysed by phosphoenolpyruvate carboxykinase (ATP): JWV26_12580.
2. Phosphoenolpyruvate <=> 2-Phospho-D-glycerate. 2-Phospho-D-glycerate <=> Phosphoenolpyruvate + H2O (R00658, EC 4.2.1.11). Catalysed by enolase 1/2/3: eno (JWV26_02110).
3. 2-Phospho-D-glycerate <=> 3-Phospho-D-glycerate (R01518, EC 5.4.2.12). Catalysed by 2,3-bisphosphoglycerate-independent phosphoglycerate mutase: JWV26_08225.
4. 3-Phospho-D-glycerate <=> 3-Phospho-D-glyceroyl phosphate. ATP + 3-Phospho-D-glycerate <=> ADP + 3-Phospho-D-glyceroyl phosphate (R01512, EC 2.7.2.3). Catalysed by phosphoglycerate kinase: JWV26_12925.
5. 3-Phospho-D-glyceroyl phosphate <=> D-Glyceraldehyde 3-phosphate. D-Glyceraldehyde 3-phosphate + Orthophosphate + NAD+ <=> 3-Phospho-D-glyceroyl phosphate + NADH + H+ (R01061, EC 1.2.1.12). Catalysed by glyceraldehyde 3-phosphate dehydrogenase (phosphorylating): gap (JWV26_17120), JWV26_18630.
6. D-Glyceraldehyde 3-phosphate <=> Glycerone phosphate (R01015, EC 5.3.1.1). Catalysed by triosephosphate isomerase (TIM): JWV26_05110.
7. Glycerone phosphate + D-Glyceraldehyde 3-phosphate <=> D-Fructose 1,6-bisphosphate. D-Fructose 1,6-bisphosphate <=> Glycerone phosphate + D-Glyceraldehyde 3-phosphate (R01068, EC 4.1.2.13). Catalysed by fructose-bisphosphate aldolase, class II: fba (JWV26_12940).
8. D-Fructose 1,6-bisphosphate => D-Fructose 6-phosphate. D-Fructose 1,6-bisphosphate + H2O <=> D-Fructose 6-phosphate + Orthophosphate (R00762, EC 3.1.3.11). Catalysed by fructose-1,6-bisphosphatase I: JWV26_13180.

Reaction sequence 2
1. Pyruvate + Thiamin diphosphate => 2-(alpha-Hydroxyethyl)thiamine diphosphate. Pyruvate + Thiamin diphosphate <=> 2-(alpha-Hydroxyethyl)thiamine diphosphate + CO2 (R00014, EC 1.2.4.1). Catalysed by pyruvate dehydrogenase E1 component: aceE (JWV26_13705).
2. 2-(alpha-Hydroxyethyl)thiamine diphosphate + Enzyme N6-(lipoyl)lysine <=> [Dihydrolipoyllysine-residue acetyltransferase] S-acetyldihydrolipoyllysine + Thiamin diphosphate (R03270, EC 1.2.4.1). Catalysed by pyruvate dehydrogenase E1 component: aceE.
3. [Dihydrolipoyllysine-residue acetyltransferase] S-acetyldihydrolipoyllysine <=> Acetyl-CoA + Enzyme N6-(dihydrolipoyl)lysine. Acetyl-CoA + Enzyme N6-(dihydrolipoyl)lysine <=> CoA + [Dihydrolipoyllysine-residue acetyltransferase] S-acetyldihydrolipoyllysine (R02569, EC 2.3.1.12). Catalysed by pyruvate dehydrogenase E2 component (dihydrolipoyllysine-residue acetyltransferase): aceF (JWV26_13700).
  Alternative to steps 1-3: Pyruvate => Acetyl-CoA. Pyruvate + CoA + NAD+ <=> Acetyl-CoA + CO2 + NADH + H+ (R00209, EC 1.2.1.104). Catalysed by pyruvate dehydrogenase E1 component: aceE; dihydrolipoyl dehydrogenase: lpdA (JWV26_16240), lpdA (JWV26_23035); pyruvate dehydrogenase E2 component (dihydrolipoyllysine-residue acetyltransferase): aceF.
4. Enzyme N6-(dihydrolipoyl)lysine <=> Enzyme N6-(lipoyl)lysine. Enzyme N6-(dihydrolipoyl)lysine + NAD+ <=> Enzyme N6-(lipoyl)lysine + NADH + H+ (R07618, EC 1.8.1.4). Catalysed by dihydrolipoyl dehydrogenase: lpdA.

Reaction sequence 3 (genes listed for only part of it)
1. alpha-D-Glucose => alpha-D-Glucose 6-phosphate. ATP + alpha-D-Glucose <=> ADP + alpha-D-Glucose 6-phosphate (R01786, EC 2.7.1.2). Catalysed by glucokinase: JWV26_02470.
2. alpha-D-Glucose 6-phosphate <=> D-Fructose 6-phosphate (R13199, EC 5.3.1.9). Catalysed by glucose-6-phosphate isomerase: pgi (JWV26_05005).
3. D-Fructose 6-phosphate => D-Fructose 1,6-bisphosphate. Reaction R00756 or R05805. No gene is listed for this step.
4. D-Fructose 1,6-bisphosphate <=> Glycerone phosphate + D-Glyceraldehyde 3-phosphate. Reaction R01068 (fba), as in step 7 of reaction sequence 1.
5. Glycerone phosphate <=> D-Glyceraldehyde 3-phosphate. Reaction R01015 (JWV26_05110), as in step 6 of reaction sequence 1.
6. D-Glyceraldehyde 3-phosphate <=> 3-Phospho-D-glyceroyl phosphate. Reaction R01061 (gap, JWV26_18630), as in step 5 of reaction sequence 1.
7. 3-Phospho-D-glyceroyl phosphate <=> 3-Phospho-D-glycerate. Reaction R01512 (JWV26_12925), as in step 4 of reaction sequence 1.
8. 3-Phospho-D-glycerate <=> 2-Phospho-D-glycerate. Reaction R01518 (JWV26_08225), as in step 3 of reaction sequence 1.
9. 2-Phospho-D-glycerate <=> Phosphoenolpyruvate. Reaction R00658 (eno), as in step 2 of reaction sequence 1.
10. Phosphoenolpyruvate => Pyruvate. ATP + Pyruvate <=> ADP + Phosphoenolpyruvate (R00200, EC 2.7.1.40). Catalysed by pyruvate kinase: pyk (JWV26_00785), pyk (JWV26_03350).

Further reactions
  alpha-D-Glucose <=> beta-D-Glucose (R01602, EC 5.1.3.3). Catalysed by aldose 1-epimerase: JWV26_03630.
  beta-D-Glucose => beta-D-Glucose 6-phosphate. ATP + beta-D-Glucose <=> ADP + beta-D-Glucose 6-phosphate (R01600, EC 2.7.1.2). Catalysed by glucokinase: JWV26_02470.
  alpha-D-Glucose 6-phosphate <=> beta-D-Glucose 6-phosphate (R02739, EC 5.1.3.15, 5.3.1.9). Catalysed by glucose-6-phosphate 1-epimerase: JWV26_10740; glucose-6-phosphate isomerase: pgi.
  alpha-D-Glucose 6-phosphate <=> beta-D-Fructose 6-phosphate (R02740, EC 5.3.1.9). Catalysed by glucose-6-phosphate isomerase: pgi.
  Pyruvate <=> Phosphoenolpyruvate. ATP + Pyruvate + H2O <=> AMP + Phosphoenolpyruvate + Orthophosphate (R00199, EC 2.7.9.2). Catalysed by pyruvate, water dikinase: ppsA (JWV26_22695).
  Acetate => Acetyl-CoA. ATP + Acetate + CoA <=> AMP + Diphosphate + Acetyl-CoA (R00235, EC 6.2.1.1). Catalysed by acetyl-CoA synthetase: acs (JWV26_02605), acs (JWV26_05020).
  Acetaldehyde <=> Acetate. Acetaldehyde + NADP+ + H2O <=> Acetate + NADPH + H+ (R00711, EC 1.2.1.-). Catalysed by aldehyde dehydrogenase: JWV26_00205, JWV26_06205, JWV26_22155.
  Ethanol <=> Acetaldehyde. Ethanol + NADP+ <=> Acetaldehyde + NADPH + H+ (R00746, EC 1.1.1.2). Catalysed by alcohol/geraniol dehydrogenase (NADP+): JWV26_05835.
  Ethanol <=> Acetaldehyde. Ethanol + NAD+ <=> Acetaldehyde + NADH + H+ (R00754, EC 1.1.1.1). Catalysed by S-(hydroxymethyl)glutathione dehydrogenase / alcohol dehydrogenase: JWV26_02085; alcohol dehydrogenase, propanol-preferring: adhP (JWV26_10775).
  D-Glucose 1-phosphate <=> alpha-D-Glucose 6-phosphate (R00959, EC 5.4.2.2). Catalysed by phosphomannomutase / phosphoglucomutase: algC (JWV26_08895).
  Ethanol <=> Acetaldehyde. Ethanol + 2 Ferricytochrome c <=> 2 Ferrocytochrome c + Acetaldehyde + 2 H+ (R05198, EC 1.1.2.8). Catalysed by alcohol dehydrogenase (cytochrome c): JWV26_00210, exaA (JWV26_00240).

The pathway described above: Glycolysis / Gluconeogenesis - Ectopseudomonas toyotomiensis
KEGG pathway pty00010
Class: Metabolism > Carbohydrate metabolism

Modules complete in this genome
  Glycolysis, core module involving three-carbon compounds (M00002)
  Gluconeogenesis, oxaloacetate => fructose-6P (M00003)
  Pyruvate oxidation, pyruvate => acetyl-CoA (M00307)
